Rippkaea orientalis PCC 8802

Carbohydrate-active enzymes of this genome, by CAZy family (locus or protein name [GenBank protein]).
Taxonomy ID: 395962
Lineage: cellular organisms; Bacteria; Bacillati; Cyanobacteriota/Melainabacteria group; Cyanobacteriota; Cyanophyceae; Oscillatoriophycideae; Chroococcales; Aphanothecaceae; Rippkaea; Rippkaea orientalis
Glycoside Hydrolases (GH) in 25 proteins; GlycosylTransferases (GT) in 91 proteins; Carbohydrate Esterases (CE) in 4 proteins; Carbohydrate-Binding Modules (CBM) in 7 proteins

GH3
  Cyan8802_1248 [ACV00172.1]
GH10
  Cyan8802_0323 [ACU99283.1]
GH13
  Cyan8802_1429 [ACV00346.1]
  Cyan8802_2152 [ACV01039.1]
  Cyan8802_1971 [ACV00862.1]
  Cyan8802_2654 [ACV01516.1]
  Cyan8802_3374 [ACV02203.1]
GH15
  Cyan8802_2973 [ACV01820.1]
GH23
  Cyan8802_3701 [ACV02513.1]
GH37
  Cyan8802_1430 [ACV00347.1]
GH38
  Cyan8802_3666 [ACV02478.1]
GH57
  Cyan8802_2965 [ACV01813.1]
  Cyan8802_1332 [ACV00255.1]
GH77
  Cyan8802_1708 [ACV00611.1]
GH88
  Cyan8802_3789 [ACV02593.1]
GH102
  Cyan8802_1398 [ACV00316.1]
GH116
  Cyan8802_2263 [ACV01142.1]
GH148
  Cyan8802_1746 [ACV00647.1]
GT1
  Cyan8802_0718 [ACU99656.1]
  Cyan8802_4330 [ACV03116.1]
GT2
  Cyan8802_0614 [ACU99560.1]
  Cyan8802_3771 [ACV02579.1]
  Cyan8802_2550 [ACV01415.1]
  Cyan8802_0738 [ACU99676.1]
  Cyan8802_1182 [ACV00111.1]
  Cyan8802_4304 [ACV03090.1]
  Cyan8802_2085 [ACV00973.1]
  Cyan8802_2151 [ACV01038.1]
  Cyan8802_2789 [ACV01643.1]
  Cyan8802_3882 [ACV02686.1]
  Cyan8802_3794 [ACV02598.1]
  Cyan8802_0042 [ACU99013.1]
  Cyan8802_3632 [ACV02447.1]
  Cyan8802_1244 [ACV00169.1]
  Cyan8802_4500 [ACV03282.1]
  Cyan8802_2949 [ACV01797.1]
  Cyan8802_3936 [ACV02740.1]
  Cyan8802_4444 [ACV03229.1]
  Cyan8802_1454 [ACV00370.1]
  Cyan8802_4442 [ACV03227.1]
  Cyan8802_0394 [ACU99353.1]
  Cyan8802_2253 [ACV01132.1]
  Cyan8802_0009 [ACU98980.1]
  Cyan8802_2546 [ACV01411.1]
  Cyan8802_2753 [ACV01610.1]
  Cyan8802_3928 [ACV02732.1]
  Cyan8802_0045 [ACU99016.1]
  Cyan8802_0739 [ACU99677.1]
  Cyan8802_1760 (fragment) [ACV00661.1]
  Cyan8802_3797 [ACV02601.1]
GT2+GT4
  Cyan8802_3163 [ACV02002.1]
GT4
  Cyan8802_3164 [ACV02003.1]
  Cyan8802_0043 [ACU99014.1]
  Cyan8802_2436 [ACV01306.1]
  Cyan8802_3320 [ACV02153.1]
  Cyan8802_0300 [ACU99263.1]
  Cyan8802_2367 [ACV01241.1]
  Cyan8802_4231 [ACV03020.1]
  Cyan8802_3927 [ACV02731.1]
  Cyan8802_3275 [ACV02112.1]
  Cyan8802_1063 [ACU99994.1]
  Cyan8802_0192 [ACU99160.1]
  Cyan8802_2365 [ACV01239.1]
  Cyan8802_4332 [ACV03118.1]
  Cyan8802_2726 [ACV01586.1]
  Cyan8802_0049 [ACU99020.1]
  Cyan8802_1514 [ACV00427.1]
  Cyan8802_1181 [ACV00110.1]
  Cyan8802_2502 [ACV01369.1]
  Cyan8802_2254 [ACV01133.1]
  Cyan8802_4331 [ACV03117.1]
  Cyan8802_0039 [ACU99010.1]
  Cyan8802_2547 [ACV01412.1]
  Cyan8802_2758 [ACV01614.1]
  Cyan8802_2749 [ACV01607.1]
  Cyan8802_2752 [ACV01609.1]
  Cyan8802_3512 [ACV02334.1]
  Cyan8802_4476 [ACV03259.1]
  Cyan8802_4495 (fragment) [ACV03277.1]
GT4+GT2+GT2
  Cyan8802_0933 [ACU99866.1]
GT5
  Cyan8802_1159 [ACV00088.1]
  Cyan8802_0872 [ACU99807.1]
GT8
  Cyan8802_2255 [ACV01134.1]
GT9
  Cyan8802_0634 [ACU99578.1]
GT19
  Cyan8802_1682 [ACV00586.1]
GT21
  Cyan8802_0775 [ACU99713.1]
GT26
  Cyan8802_2500 [ACV01367.1]
  Cyan8802_1853 [ACV00750.1]
  Cyan8802_2748 [ACV01606.1]
GT28
  Cyan8802_4157 [ACV02949.1]
GT35
  Cyan8802_2385 [ACV01259.1]
  Cyan8802_2722 [ACV01582.1]
GT39
  Cyan8802_2358 [ACV01232.1]
GT41
  Cyan8802_2578 [ACV01440.1]
GT41+GT2
  Cyan8802_2854 [ACV01704.1]
GT51
  Cyan8802_1371 [ACV00290.1]
  Cyan8802_0217 [ACU99185.1]
  Cyan8802_1945 [ACV00836.1]
GT83
  Cyan8802_1440 [ACV00357.1]
  Cyan8802_3588 [ACV02407.1]
  Cyan8802_2892 [ACV01742.1]
GTnc
  Cyan8802_1180 [ACV00109.1]
  Cyan8802_2729 [ACV01589.1]
  Cyan8802_2865 [ACV01715.1]
GTnc+GT2
  Cyan8802_2866 [ACV01716.1]
CE4
  Cyan8802_0797 [ACU99735.1]
  Cyan8802_3850 [ACV02654.1]
CE9
  Cyan8802_2227 [ACV01107.1]
CE11
  Cyan8802_0360 [ACU99320.1]
CBM26+GH13
  Cyan8802_4198 [ACV02990.1]
CBM48+GH13
  Cyan8802_1074 [ACV00006.1]
  Cyan8802_0465 [ACU99421.1]
  Cyan8802_0667 [ACU99608.1]
  Cyan8802_3037 [ACV01883.1]
  Cyan8802_2403 [ACV01276.1]
  Cyan8802_1428 [ACV00345.1]